phaeogem Schizocladia ischiensis: phosphatidate biosynthesis (yeast)
Organism: Schizocladia ischiensis
5 reactions and 56 genes.

reaction | equation | compartment | EC | gene rule | PMID
1.1.1.8-RXN: sn-Glycerol-3-phosphate:NAD+ 2-oxidoreductase | glycerone phosphate + NADH + H+ => NAD+ + sn-glycerol 3-phosphate | cytosol | - | (S_ischiensis_contig54_15297_1) or (S_ischiensis_contig74_18749_1) or (S_ischiensis_contig36_11113_1) or (S_ischiensis_contig17_4384_1) or (S_ischiensis_contig9_20416_1) or (S_ischiensis_contig9_20416_1 and S_ischiensis_contig9_20415_1) or (S_ischiensis_contig74_18749_1 and S_ischiensis_contig54_15297_1) or (S_ischiensis_contig9_20415_1) | -
RXN-15045: RXNQT-4385 | oleoyl-CoA + sn-glycerol 3-phosphate => 1-oleoyl-sn-glycerol 3-phosphate + CoA | cytosol | - | (S_ischiensis_contig64_17254_1) or (S_ischiensis_contig6_16233_1) or (S_ischiensis_contig85_20119_1) or (S_ischiensis_contig64_17259_1) or (S_ischiensis_contig23_7135_1) or (S_ischiensis_contig15_3885_1) or (S_ischiensis_contig64_17260_1) or (S_ischiensis_contig64_17251_1) or (S_ischiensis_contig9_20615_1 and S_ischiensis_contig54_15239_1 and S_ischiensis_contig3_9017_1 and S_ischiensis_contig8_19255_1 and S_ischiensis_contig20_5969_1 and S_ischiensis_contig22_6821_1 and S_ischiensis_contig1_69_1) or (S_ischiensis_contig64_17258_1) or (S_ischiensis_contig64_17252_1) or (S_ischiensis_contig54_15239_1 and S_ischiensis_contig3_9017_1 and S_ischiensis_contig8_19255_1 and S_ischiensis_contig20_5969_1 and S_ischiensis_contig22_6821_1) or (S_ischiensis_contig64_17253_1) or (S_ischiensis_contig10_1477_1 and S_ischiensis_contig18_4613_1) or (S_ischiensis_contig64_17255_1) or (S_ischiensis_contig64_17257_1) or (S_ischiensis_contig64_17250_1) or (S_ischiensis_contig55_15414_1) or (S_ischiensis_contig64_17256_1) | -
RXN-15043 | oleoyl-CoA + 1-oleoyl-sn-glycerol 3-phosphate => bisoleoyl phosphatidate + CoA | cytosol | - | (S_ischiensis_contig11_2183_1) or (S_ischiensis_contig30_9679_1) or (S_ischiensis_contig24_7574_1) or (S_ischiensis_contig101_1703_1) or (S_ischiensis_contig18_4779_1) or (S_ischiensis_contig14_3246_1) or (S_ischiensis_contig49_14050_1 and S_ischiensis_contig53_15077_1 and S_ischiensis_contig85_20134_1) or (S_ischiensis_contig46_13546_1) or (S_ischiensis_contig24_7508_1) or (S_ischiensis_contig1_634_1) or (S_ischiensis_contig74_18805_1) or (S_ischiensis_contig12_2706_1) or (S_ischiensis_contig49_14049_1) or (S_ischiensis_contig28_8621_1) or (S_ischiensis_contig74_18805_1 and S_ischiensis_contig74_18803_1 and S_ischiensis_contig74_18804_1) or (S_ischiensis_contig4_12232_1) or (S_ischiensis_contig49_14050_1 and S_ischiensis_contig49_14049_1 and S_ischiensis_contig53_15077_1 and S_ischiensis_contig85_20134_1) or (S_ischiensis_contig32_10235_1) or (S_ischiensis_contig74_18805_1 and S_ischiensis_contig74_18804_1) or (S_ischiensis_contig24_7575_1) or (S_ischiensis_contig42_12782_1 and S_ischiensis_contig42_12738_1) | -
RXN-15044 | glycerone phosphate + oleoyl-CoA => 1-oleoyl-2-lyso-glycerone phosphate + CoA | cytosol | - | (S_ischiensis_contig6_16233_1) or (S_ischiensis_contig85_20119_1) or (S_ischiensis_contig37_11235_1) | -
RXN-15046: acylglycerone-phosphate reductase | 1-oleoyl-2-lyso-glycerone phosphate + NADPH + H+ => 1-oleoyl-sn-glycerol 3-phosphate + NADP+ | cytosol | - | S_ischiensis_contig62_17111_1 | -

Genes: S_ischiensis_contig54_15297_1, S_ischiensis_contig74_18749_1, S_ischiensis_contig36_11113_1, S_ischiensis_contig17_4384_1, S_ischiensis_contig9_20416_1, S_ischiensis_contig9_20415_1, S_ischiensis_contig11_2183_1, S_ischiensis_contig30_9679_1, S_ischiensis_contig24_7574_1, S_ischiensis_contig101_1703_1, S_ischiensis_contig18_4779_1, S_ischiensis_contig14_3246_1, S_ischiensis_contig49_14050_1, S_ischiensis_contig53_15077_1, S_ischiensis_contig85_20134_1, S_ischiensis_contig46_13546_1, S_ischiensis_contig24_7508_1, S_ischiensis_contig1_634_1, S_ischiensis_contig74_18805_1, S_ischiensis_contig12_2706_1, S_ischiensis_contig49_14049_1, S_ischiensis_contig28_8621_1, S_ischiensis_contig74_18803_1, S_ischiensis_contig74_18804_1, S_ischiensis_contig4_12232_1, S_ischiensis_contig32_10235_1, S_ischiensis_contig24_7575_1, S_ischiensis_contig42_12782_1, S_ischiensis_contig42_12738_1, S_ischiensis_contig6_16233_1, S_ischiensis_contig85_20119_1, S_ischiensis_contig37_11235_1, S_ischiensis_contig64_17254_1, S_ischiensis_contig64_17259_1, S_ischiensis_contig23_7135_1, S_ischiensis_contig15_3885_1, S_ischiensis_contig64_17260_1, S_ischiensis_contig64_17251_1, S_ischiensis_contig9_20615_1, S_ischiensis_contig54_15239_1, S_ischiensis_contig3_9017_1, S_ischiensis_contig8_19255_1, S_ischiensis_contig20_5969_1, S_ischiensis_contig22_6821_1, S_ischiensis_contig1_69_1, S_ischiensis_contig64_17258_1, S_ischiensis_contig64_17252_1, S_ischiensis_contig64_17253_1, S_ischiensis_contig10_1477_1, S_ischiensis_contig18_4613_1, S_ischiensis_contig64_17255_1, S_ischiensis_contig64_17257_1, S_ischiensis_contig64_17250_1, S_ischiensis_contig55_15414_1, S_ischiensis_contig64_17256_1, S_ischiensis_contig62_17111_1